A KEGG organism pathway
Organism: Vibrio gigantis (Prokaryotes > Bacteria > other Gammaproteobacteria > Vibrio)
The steps and any description are KEGG's general ones. This genome's genes are matched to them by orthology.
Only part of this genome's gene assignments is listed here.

## Reactions
  Acetyl-CoA <=> Acetoacetyl-CoA. 2 Acetyl-CoA <=> CoA + Acetoacetyl-CoA (R00238, EC 2.3.1.9). Catalysed by acetyl-CoA C-acetyltransferase: MID13_20240.
  Succinate semialdehyde => Succinate. Succinate semialdehyde + NAD+ + H2O <=> Succinate + NADH + H+ (R00713, EC 1.2.1.16). Catalysed by succinate-semialdehyde dehydrogenase / glutarate-semialdehyde dehydrogenase: MID13_17115.
  Succinate semialdehyde => Succinate. Succinate semialdehyde + NADP+ + H2O <=> Succinate + NADPH + H+ (R00714, EC 1.2.1.16, 1.2.1.79). Catalysed by succinate-semialdehyde dehydrogenase / glutarate-semialdehyde dehydrogenase: MID13_17115.
  Acetoacetate => Acetoacetyl-CoA. ATP + Acetoacetate + CoA <=> AMP + Diphosphate + Acetoacetyl-CoA (R01357, EC 6.2.1.16). Catalysed by acetoacetyl-CoA synthetase: MID13_23600.
  Succinate <=> Fumarate. Quinone + Succinate <=> Hydroquinone + Fumarate (R02164, EC 1.3.5.1). Catalysed by succinate dehydrogenase flavoprotein subunit: sdhA (MID13_11280); succinate dehydrogenase iron-sulfur subunit: MID13_11275; succinate dehydrogenase cytochrome b subunit: sdhC (MID13_11290); succinate dehydrogenase membrane anchor subunit: sdhD (MID13_11285); succinate dehydrogenase flavoprotein subunit: frdA (MID13_01200); succinate dehydrogenase iron-sulfur subunit: MID13_01195; succinate dehydrogenase subunit C: frdC (MID13_01190); succinate dehydrogenase subunit D: frdD (MID13_01185).
  Pyruvate => Acetyl-CoA. Acetyl-CoA + Formate <=> CoA + Pyruvate (R00212, EC 2.3.1.54). Catalysed by formate C-acetyltransferase: pflB (MID13_10340).
  Pyruvate => (S)-2-Acetolactate. (S)-2-Acetolactate + CO2 <=> 2 Pyruvate (R00226, EC 2.2.1.6). Catalysed by acetolactate synthase I/II/III large subunit: MID13_02025, ilvG (MID13_15490); acetolactate synthase I/III small subunit: ilvN (MID13_02030); acetolactate synthase II small subunit: ilvM (MID13_15495).
  Butanal => Butanoyl-CoA. Butanal + CoA + NAD+ <=> Butanoyl-CoA + NADH + H+ (R01172, EC 1.2.1.10). Catalysed by acetaldehyde dehydrogenase / alcohol dehydrogenase: adhE (MID13_10800).
  Crotonoyl-CoA => Butanoyl-CoA. Butanoyl-CoA + NAD+ <=> Crotonoyl-CoA + NADH + H+ (R01171, EC 1.3.1.44). Catalysed by enoyl-[acyl-carrier protein] reductase / trans-2-enoyl-CoA reductase (NAD+): MID13_06040, MID13_19405.
  Crotonoyl-CoA <=> (S)-3-Hydroxybutanoyl-CoA. (S)-3-Hydroxybutanoyl-CoA <=> Crotonoyl-CoA + H2O (R03026, EC 4.2.1.17). Catalysed by 3-hydroxyacyl-CoA dehydrogenase / enoyl-CoA hydratase / 3-hydroxybutyryl-CoA epimerase: fadJ (MID13_04245); 3-hydroxyacyl-CoA dehydrogenase / enoyl-CoA hydratase / 3-hydroxybutyryl-CoA epimerase / enoyl-CoA isomerase: fadB (MID13_00170).
  (S)-3-Hydroxybutanoyl-CoA <=> Acetoacetyl-CoA. (S)-3-Hydroxybutanoyl-CoA + NAD+ <=> Acetoacetyl-CoA + NADH + H+ (R01975, EC 1.1.1.35). Catalysed by 3-hydroxyacyl-CoA dehydrogenase / enoyl-CoA hydratase / 3-hydroxybutyryl-CoA epimerase: fadJ; 3-hydroxyacyl-CoA dehydrogenase / enoyl-CoA hydratase / 3-hydroxybutyryl-CoA epimerase / enoyl-CoA isomerase: fadB.
  (S)-3-Hydroxybutanoyl-CoA <=> (R)-3-Hydroxybutanoyl-CoA (R03276, EC 5.1.2.3). Catalysed by 3-hydroxyacyl-CoA dehydrogenase / enoyl-CoA hydratase / 3-hydroxybutyryl-CoA epimerase: fadJ; 3-hydroxyacyl-CoA dehydrogenase / enoyl-CoA hydratase / 3-hydroxybutyryl-CoA epimerase / enoyl-CoA isomerase: fadB.
  (R)-3-Hydroxybutanoyl-CoA <=> Acetoacetyl-CoA. (R)-3-Hydroxybutanoyl-CoA + NADP+ <=> Acetoacetyl-CoA + NADPH + H+ (R01977, EC 1.1.1.36). Catalysed by acetoacetyl-CoA reductase: MID13_20245.
  (R)-3-Hydroxybutanoyl-CoA <=> Poly-beta-hydroxybutyrate. n (R)-3-Hydroxybutanoyl-CoA <=> Poly-beta-hydroxybutyrate + n CoA (R04254, EC 2.3.1.304). Catalysed by poly[(R)-3-hydroxyalkanoate] polymerase subunit PhaC: phaC (MID13_20230).
  4-Hydroxybutanoic acid <=> Succinate semialdehyde. 4-Hydroxybutanoic acid + NAD+ <=> Succinate semialdehyde + NADH + H+ (R01644, EC 1.1.1.61). Catalysed by 4-hydroxybutyrate dehydrogenase / sulfolactaldehyde 3-reductase: yihU (MID13_22250).
  Maleic acid <=> Fumarate (R01087, EC 5.2.1.1). Catalysed by maleate isomerase: MID13_15905.
  Glutaconyl-1-CoA => Crotonoyl-CoA. Glutaconyl-1-CoA <=> Crotonoyl-CoA + CO2 (R03028, EC 1.3.8.6, 7.2.4.5). Catalysed by carboxybiotin decarboxylase: MID13_12930.

Name of this pathway: Butanoate metabolism - Vibrio gigantis
KEGG pathway vgi00650
Class: Metabolism > Carbohydrate metabolism
